Organism: Marinithermus hydrothermalis DSM 14884, genome GCF_000195335.1 (Deinococcota); 6 of 7 orthologous groups of one pathway present.

- PncA, Ureidoacrylate amidohydrolase (COG1335; EC 3.5.1.110): MARKY_RS09425 (WP_013704654.1, 197 aa)
- RidA, Enamine deaminase RidA (COG0251; EC 3.5.99.10): MARKY_RS01645 (WP_013703132.1, 125 aa)
- NfnB, Malonic semialdehyde reductase (COG0778; EC 1.1.1.298): MARKY_RS03125 (WP_013703415.1, 314 aa), MARKY_RS03665 (WP_013703523.1, 229 aa)
- YdfG, 3-hydroxy acid dehydrogenase (COG4221; 1.1.1.298;EC 1.1.1.381): MARKY_RS02735 (WP_013703339.1, 233 aa), MARKY_RS03505 (WP_013703490.1, 233 aa), MARKY_RS09780 (WP_013704723.1, 235 aa)
- RutF, NADH-flavin reductase (COG1853; EC 1.5.1.42): MARKY_RS06335 (WP_013704052.1, 153 aa)
- UraA, Xanthine/uracil permease (COG2233): MARKY_RS08950 (WP_013704559.1, 410 aa)
Not found in this genome: SsuD (COG2141)

Pathway or system: Pyrimidine degradation.
